# Protein homeostasis > protein quality control > ribosome-associated chaperone activities > co-chaperone (ZRF)

Organism: Sequoiadendron giganteum
Source: MapMan bin assignment (PLAZA 5.0)

Genes assigned to this bin (1):
- SEGI_05673

Identifier: 19.1.2.3
Parent bin: Protein homeostasis > protein quality control > ribosome-associated chaperone activities
